Pathway: Pantothenate and CoA biosynthesis - Herbaspirillum huttiense
KEGG pathway hhf00770
Organism: Herbaspirillum huttiense (Prokaryotes > Bacteria > Betaproteobacteria > Herbaspirillum)
The steps and any description are KEGG's general ones. This genome's genes are matched to them by orthology.
Only part of this genome's gene assignments is listed here.
Class: Metabolism > Metabolism of cofactors and vitamins

## Pantothenate biosynthesis, valine/L-aspartate => pantothenate (module M00119, complete in this genome)
1) L-Valine <=> 3-Methyl-2-oxobutanoic acid. L-Valine + 2-Oxoglutarate <=> 3-Methyl-2-oxobutanoic acid + L-Glutamate (R01214, EC 2.6.1.42). Catalysed by branched-chain amino acid aminotransferase: E2K99_03675.
2) 3-Methyl-2-oxobutanoic acid => 2-Dehydropantoate. 5,10-Methylenetetrahydrofolate + 3-Methyl-2-oxobutanoic acid + H2O <=> Tetrahydrofolate + 2-Dehydropantoate (R01226, EC 2.1.2.11). Catalysed by 3-methyl-2-oxobutanoate hydroxymethyltransferase: panB (E2K99_03430).
3) 2-Dehydropantoate <=> (R)-Pantoate. (R)-Pantoate + NADP+ <=> 2-Dehydropantoate + NADPH + H+ (R02472, EC 1.1.1.169). Catalysed by 2-dehydropantoate 2-reductase: E2K99_06640, E2K99_09365.
4) New starting compound: L-Aspartate => beta-Alanine. L-Aspartate <=> beta-Alanine + CO2 (R00489, EC 4.1.1.11). Catalysed by aspartate 1-decarboxylase: E2K99_03830.
5) (R)-Pantoate + beta-Alanine => Pantothenate. ATP + (R)-Pantoate + beta-Alanine <=> AMP + Diphosphate + Pantothenate (R02473, EC 6.3.2.1). Catalysed by pantoate--beta-alanine ligase: E2K99_15910.

## Coenzyme A biosynthesis, pantothenate => CoA (module M00120, complete in this genome)
1) Pantothenate => D-4'-Phosphopantothenate. ATP + Pantothenate <=> ADP + D-4'-Phosphopantothenate (R03018, EC 2.7.1.33). Catalysed by type III pantothenate kinase: E2K99_22200.
2) D-4'-Phosphopantothenate => (R)-4'-Phosphopantothenoyl-L-cysteine. CTP + D-4'-Phosphopantothenate + L-Cysteine <=> CMP + Diphosphate + (R)-4'-Phosphopantothenoyl-L-cysteine (R04231, EC 6.3.2.5). Catalysed by phosphopantothenoylcysteine decarboxylase / phosphopantothenate---cysteine ligase: coaBC (E2K99_07025).
3) (R)-4'-Phosphopantothenoyl-L-cysteine => Pantetheine 4'-phosphate. (R)-4'-Phosphopantothenoyl-L-cysteine <=> Pantetheine 4'-phosphate + CO2 (R03269, EC 4.1.1.36). Catalysed by phosphopantothenoylcysteine decarboxylase / phosphopantothenate---cysteine ligase: coaBC.
4) Pantetheine 4'-phosphate <=> Dephospho-CoA. ATP + Pantetheine 4'-phosphate <=> Diphosphate + Dephospho-CoA (R03035, EC 2.7.7.3). Catalysed by pantetheine-phosphate adenylyltransferase: coaD (E2K99_21450).
5) Dephospho-CoA => CoA. ATP + Dephospho-CoA <=> ADP + CoA (R00130, EC 2.7.1.24). Catalysed by dephospho-CoA kinase: E2K99_01870.

## Further reactions
3-Aminopropanal => beta-Alanine. 3-Aminopropanal + NAD+ + H2O <=> beta-Alanine + NADH + H+ (R00904, EC 1.2.1.3). Catalysed by aldehyde dehydrogenase (NAD+): E2K99_04750, E2K99_05460, E2K99_11820.
CoA + Apo-[acyl-carrier protein] => Acyl-carrier protein + Adenosine 3',5'-bisphosphate. CoA + Apo-[acyl-carrier protein] <=> Adenosine 3',5'-bisphosphate + Acyl-carrier protein (R01625, EC 2.7.8.7, 2.7.8.-). Catalysed by holo-[acyl-carrier protein] synthase: E2K99_09885; 4'-phosphopantetheinyl transferase: E2K99_18920.
Pyruvate => (S)-2-Acetolactate. (S)-2-Acetolactate + CO2 <=> 2 Pyruvate (R00226, EC 2.2.1.6). Catalysed by acetolactate synthase I/II/III large subunit: E2K99_08770, E2K99_20290, E2K99_23245; acetolactate synthase I/III small subunit: ilvN (E2K99_08775).
(S)-2-Acetolactate => (R)-2,3-Dihydroxy-3-methylbutanoate. (R)-2,3-Dihydroxy-3-methylbutanoate + NADP+ <=> (S)-2-Acetolactate + NADPH + H+ (R04439, EC 1.1.1.86). Catalysed by ketol-acid reductoisomerase: ilvC (E2K99_08780).
(R)-2,3-Dihydroxy-3-methylbutanoate => 3-Methyl-2-oxobutanoic acid. (R)-2,3-Dihydroxy-3-methylbutanoate <=> 3-Methyl-2-oxobutanoic acid + H2O (R04441, EC 4.2.1.9). Catalysed by dihydroxy-acid dehydratase: ilvD (E2K99_03080).
5,6-Dihydrouracil => 3-Ureidopropionate. 5,6-Dihydrouracil + H2O <=> 3-Ureidopropionate (R02269, EC 3.5.2.2). Catalysed by dihydropyrimidinase: hydA (E2K99_19190).
3-Ureidopropionate => beta-Alanine. 3-Ureidopropionate + H2O <=> beta-Alanine + CO2 + Ammonia (R00905, EC 3.5.1.6). Catalysed by beta-ureidopropionase / N-carbamoyl-L-amino-acid hydrolase: E2K99_16740, E2K99_24525.
Pantetheine => Pantetheine 4'-phosphate. ATP + Pantetheine <=> ADP + Pantetheine 4'-phosphate (R02971, EC 2.7.1.33). Catalysed by type III pantothenate kinase: E2K99_22200.
N-((R)-Pantothenoyl)-L-cysteine => (R)-4'-Phosphopantothenoyl-L-cysteine. ATP + N-((R)-Pantothenoyl)-L-cysteine <=> ADP + (R)-4'-Phosphopantothenoyl-L-cysteine (R04391, EC 2.7.1.33). Catalysed by type III pantothenate kinase: E2K99_22200.

## Modules complete in this genome
Valine/isoleucine biosynthesis, pyruvate => valine / 2-oxobutanoate => isoleucine (M00019)
Pantothenate biosynthesis, valine/L-aspartate => pantothenate (M00119)
Coenzyme A biosynthesis, pantothenate => CoA (M00120)
